Organism: Palleronia aestuarii. Proteins placed by automatic annotation (unreviewed entries).

Member: ferredoxin:protochlorophyllide reductase (ATP-dependent) (EC 1.3.7.7). Genes: bchB (LX81_01909, A0A2W7N929), bchL (LX81_01911, A0A2W7NZB2), bchN (LX81_01908, A0A2W7Q4D2)
  chlorophyllide a + oxidized 2[4Fe-4S]-[ferredoxin] + 2 ADP + 2 phosphate = protochlorophyllide a + reduced 2[4Fe-4S]-[ferredoxin] + 2 ATP + 2 H2O [RHEA:28202]
Member: magnesium-protoporphyrin IX monomethyl ester (oxidative) cyclase (EC 1.14.13.81). Genes: acsF (LX81_01918, A0A2W7Q4E2)
  Mg-protoporphyrin IX 13-monomethyl ester + 3 NADPH + 3 O2 + 2 H(+) = 3,8-divinyl protochlorophyllide a + 3 NADP(+) + 5 H2O [RHEA:33235]

Pathway: bacteriochlorophyll biosynthesis (light-independent) (porphyrin-containing compound metabolism) in Palleronia aestuarii.
